Streptomycin biosynthesis in Theileria annulata strain Ankara
Subsystem of Path2Models BMID000000141735, a genome-scale metabolic model of Theileria annulata strain Ankara. It holds 1 reaction and 2 genes.
The model assigns no subsystems; reactions are grouped by the KEGG pathway of their KEGG reaction, so a group may be only a fragment of its pathway. Arrows are two-way because the pipeline did not curate directions.

1. ATP:D-glucose 6-phosphotransferase (MNXR2720_i), EC 2.7.1.1, 2.7.1.2
   H(+) + beta-D-glucose 6-phosphate(2-) + ADP <-> ATP + D-glucopyranose  (intracellular)
   Genes: TA19800 or TA19810

Genes: TA19800, TA19810